Organism: Sulfitobacter sabulilitoris. Proteins placed by automatic annotation (unreviewed entries).

Sub-pathway: S-adenosyl-L-methionine from L-methionine
Step 1 of 1: methionine adenosyltransferase (EC 2.5.1.6). Genes: metK (FDT80_07215, A0A5S3PLN1)
  L-methionine + ATP + H2O = S-adenosyl-L-methionine + phosphate + diphosphate [RHEA:21080]

Pathway: S-adenosyl-L-methionine biosynthesis (amino-acid biosynthesis) in Sulfitobacter sabulilitoris.
